A KEGG organism pathway
Organism: Jatropha curcas (Barbados nut) (Eukaryotes > Plants > Eudicots > Spurge family)
Projected from a reference pathway through KEGG orthologs, so not all of it need apply to this organism.

Interactions and regulation (reference wiring, genes placed by orthology)
  105637703 [RAB5C] binds VPS34.
  105636560 [RAB7A] group (105636560 [RAB7A], 105634994 [RAB7A], 105635928 [RAB7A], 105632154 [RAB7A], 105637724 [RAB7A]) binds the complex of TUA2 group (TUA2, 105630015 [TUBA], 105630774 [TUBA], 105632617 [TUBA], 105639908 [TUBA]) + TUB7 group (TUB7, 105635109 [TUBB], 105635338 [TUBB], 105645810 [TUBB], 105645834 [TUBB], 105646659 [TUBB], 105649254 [TUBB], 105647159 [TUBB], 105647204 [TUBB], 110008589 [TUBB]).
  TUA2 group binds TUB7 group.

Genes
  SYP81 (105645237): syntaxin-81 [K08492]
  SEC22 (105631358): 25.3 kDa vesicle transport protein [K08517]
  105648847: 25.3 kDa vesicle transport protein [K08517]
  105637703: ras-related protein RHN1 isoform X1 [K07889]
  VPS34 (105644608): phosphatidylinositol 3-kinase, root isoform isoform X1 [K00914; EC 2.7.1.137]
  105646144: V-type proton ATPase catalytic subunit A [K02145; EC 7.1.2.2]
  VAB1 (105635291): V-type proton ATPase subunit B 1 [K02147]
  105638512: V-type proton ATPase subunit B 2 [K02147]
  DET3 (105630196): V-type proton ATPase subunit C [K02148]
  105637029: V-type proton ATPase subunit D [K02149]
  105647612: V-type proton ATPase subunit D [K02149]
  105629139: V-type proton ATPase subunit E [K02150]
  105645322: V-type proton ATPase subunit G 1 [K02152]
  105629777: V-type proton ATPase subunit G1 [K02152]
  105633033: V-type proton ATPase subunit e1 [K02153]
  VHA-A2 (105630110): V-type proton ATPase subunit a3 [K02154]
  105633873: V-type proton ATPase subunit a3 [K02154]
  105642710: V-type proton ATPase subunit d2 [K02146]
  105632467: V-type proton ATPase subunit H [K02144]
  105628620: V-type proton ATPase subunit c2 [K02155]
  105633886: V-type proton ATPase subunit c1 [K02155]
  105643400: V-type proton ATPase 16 kDa proteolipid subunit-like [K02155]
  105637686: V-type proton ATPase subunit c''1 [K03661]
  105636560: ras-related protein Rab7 [K07897; EC 3.6.5.2]
  105634994: ras-related protein Rab7 [K07897; EC 3.6.5.2]
  105635928: ras-related protein Rab7 [K07897; EC 3.6.5.2]
  105632154: ras-related protein Rab7 [K07897; EC 3.6.5.2]
  105637724: ras-related protein Rab7 [K07897; EC 3.6.5.2]
  105630015: tubulin alpha-5 chain [K07374]
  105630774: tubulin alpha chain [K07374]
  105632617: tubulin alpha-5 chain [K07374]
  105639908: tubulin alpha chain [K07374]
  TUA2 (105650826): tubulin alpha-2 chain [K07374]
  105635109: tubulin beta-5 chain [K07375]
  105635338: tubulin beta chain [K07375]
  TUB7 (105631121): tubulin beta-2 chain [K07375]
  105645810: tubulin beta chain [K07375]
  105645834: LOW QUALITY PROTEIN: tubulin beta-1 chain [K07375]
  105646659: tubulin beta chain [K07375]
  105649254: tubulin beta-5 chain [K07375]
  105647159: tubulin beta chain [K07375]
  105647204: tubulin beta chain [K07375]
  110008589: tubulin beta-1 chain isoform X1 [K07375]
  FAB1D (105637112): putative 1-phosphatidylinositol-3-phosphate 5-kinase FAB1D isoform X1 [K00921; EC 2.7.1.150]
  FAB1B (105631330): 1-phosphatidylinositol-3-phosphate 5-kinase FAB1B [K00921; EC 2.7.1.150]
  FAB1C (105634048): putative 1-phosphatidylinositol-3-phosphate 5-kinase FAB1C [K00921; EC 2.7.1.150]
  105638021: 1-phosphatidylinositol-3-phosphate 5-kinase FAB1A [K00921; EC 2.7.1.150]
  105635933: protein transport protein Sec61 subunit alpha [K10956]
  105649707: protein transport protein Sec61 subunit alpha [K10956]
  SCY1 (105638299): preprotein translocase subunit SCY1, chloroplastic isoform X1 [K10956]
  105628117: protein transport protein Sec61 subunit beta [K09481]
  105643173: protein transport protein Sec61 subunit beta [K09481]
  105632508: protein transport protein Sec61 subunit gamma [K07342]
  105648794: protein transport protein Sec61 subunit gamma [K07342]
  105628416: calreticulin-3 [K08057]
  CRT1A (105647415): calreticulin [K08057]
  105647271: calnexin homolog isoform X1 [K08054]
  105648692: calnexin homolog [K08054]
  105635315: rac-like GTP-binding protein RHO1 [K04392]
  ROP9 (105637747): rac-like GTP-binding protein ARAC7 [K04392]
  105639557: rac-like GTP-binding protein RAC2 isoform X1 [K04392]
  RAC6 (105647116): rac-like GTP-binding protein RHO1 [K04392]
  105649610: rac-like GTP-binding protein RAC13 [K04392]
  105641783: rac-like GTP-binding protein 5 [K04392]
  105640419: rac-like GTP-binding protein ARAC8 isoform X1 [K04392]

This pathway is Phagosome - Jatropha curcas (Barbados nut).
KEGG pathway jcu04145
Class: Cellular Processes > Transport and catabolism
